Purine nucleotide biosynthesis in Ewingella americana

Class: Purine metabolism. Proteins placed by automatic annotation (unreviewed entries).

Other members. Genes: purR (EAH77_09050, A0A502GLA7)
